Organism: Brassica oleracea var. oleracea
Source: Boleracea_oleraceaCyc enzyme list, placed on PMN pathways by enzyme name (computationally predicted pathway/genome database)

Steps:
1. (S)-(+)-allantoin [out] + H+ [out] => (S)-(+)-allantoin [in] + H+ [in] (location: inner membrane (sensu Gram-negative Bacteria))
   no enzyme is linked to this step in the database
2. (S)-(+)-allantoin + H2O => H+ + allantoate (EC 3.5.2.5)
   enzyme: allantoinase, encoded by Bo9g076560, Bo9g033820
3. 2 H+ + allantoate + H2O => (S)-ureidoglycine + ammonium + CO2 (EC 3.5.3.9)
   enzyme: allantoate amidohydrolase, encoded by Bo7g106960
4. (S)-ureidoglycine + H2O => (S)-ureidoglycolate + ammonium (EC 3.5.3.26)
   enzyme: (S)-ureidoglycine aminohydrolase, encoded by Bo3g081300, Bo7g104880, Bo1g053010

Genes (6): Bo9g076560, Bo9g033820, Bo7g106960, Bo3g081300, Bo7g104880, Bo1g053010

The pathway described above is: allantoin degradation to ureidoglycolate II (ammonia producing)

Identifier: PWY-5698
Pathway class: Allantoin Degradation
Part of: allantoin degradation to glyoxylate II
Evidence in the reference record: experimental

Summary (from the reference record of this pathway):
Many organisms that degrade (S)-(+)-allantoin do so with the concomitant production of ammonia. There are two steps in which ammonia can form during allantoin degradation, and the first of them is the conversion of allantoate to (S)-ureidoglycolate by the enzyme allantoate amidohydrolase, which occurs via the intermediate a (-)-ureidoglycine. Other organisms can perform this conversion in a single step with production of urea (see allantoin degradation to ureidoglycolate I (urea producing)).
